AGORA2 Blautia hydrogenotrophica ERR1022315: Histidine metabolism
Organism: Blautia hydrogenotrophica ERR1022315
11 reactions and 14 genes.

reaction | equation | compartment | EC | gene rule | PMID
ATP phosphoribosyltransferase | ATP + 5-Phospho-alpha-D-ribose 1-diphosphate → Diphosphate + 1-(5-Phosphoribosyl)-ATP | cytosol | 2.4.2.17 | ERR1022315.contigs.RAST.CDS.2378 or (ERR1022315.contigs.RAST.CDS.2379 and unknown gene) | -
phosphoribosyl-ATP pyrophosphatase | H2O + 1-(5-Phosphoribosyl)-ATP → H+ + Diphosphate + 1-(5-Phosphoribosyl)-AMP | cytosol | 3.6.1.31 | ERR1022315.contigs.RAST.CDS.2375 and ERR1022315.contigs.RAST.CDS.2375 | -
phosphoribosyl-AMP cyclohydrolase | H2O + 1-(5-Phosphoribosyl)-AMP → 1-(5-Phosphoribosyl)-5-[(5-phosphoribosylamino)methylideneamino]imidazole-4-carboxamide | cytosol | 3.5.4.19 | ERR1022315.contigs.RAST.CDS.2375 and ERR1022315.contigs.RAST.CDS.2375 | -
1-(5-phosphoribosyl)-5-[(5-phosphoribosylamino)methylideneamino)imidazole-4-carboxamide isomerase | 1-(5-Phosphoribosyl)-5-[(5-phosphoribosylamino)methylideneamino]imidazole-4-carboxamide ⇌ 5-[(5-phospho-1-deoxyribulos-1-ylamino)methylideneamino]-1-(5-phosphoribosyl)imidazole-4-carboxamide | cytosol | 5.3.1.16 | ERR1022315.contigs.RAST.CDS.2375 or ERR1022315.contigs.RAST.CDS.941 | -
Imidazole-glycerol-3-phosphate synthase | L-glutamine + 5-[(5-phospho-1-deoxyribulos-1-ylamino)methylideneamino]-1-(5-phosphoribosyl)imidazole-4-carboxamide → 5-Amino-1-(5-Phospho-D-ribosyl)imidazole-4-carboxamide + D-erythro-1-(Imidazol-4-yl)glycerol 3-phosphate + L-glutamate + H+ | cytosol | 2.4.2.- | ERR1022315.contigs.RAST.CDS.2585 and ERR1022315.contigs.RAST.CDS.2586 | -
imidazoleglycerol-phosphate dehydratase | D-erythro-1-(Imidazol-4-yl)glycerol 3-phosphate → H2O + 3-(Imidazol-4-yl)-2-oxopropyl phosphate | cytosol | 4.2.1.19 | ERR1022315.contigs.RAST.CDS.2376 | -
Histidinol-phosphate aminotransferase (EC 2.6.1.9) | 2-Oxoglutarate + L-Histidinol phosphate ⇌ L-glutamate + 3-(Imidazol-4-yl)-2-oxopropyl phosphate | cytosol | 2.6.1.9 | ERR1022315.contigs.RAST.CDS.1867 and (ERR1022315.contigs.RAST.CDS.995 or ERR1022315.contigs.RAST.CDS.1867 or ERR1022315.contigs.RAST.CDS.2243) | -
histidinol-phosphatase | H2O + L-Histidinol phosphate → L-Histidinol + phosphate | cytosol | 3.1.3.15 | ERR1022315.contigs.RAST.CDS.617 | -
L-histidinol:NAD+ oxidoreductase | L-Histidinol + NAD+ ⇌ H+ + L-Histidinal + NADH | cytosol | - | ERR1022315.contigs.RAST.CDS.2377 | -
L-histidinal:NAD+ oxidoreductase | H2O + L-Histidinal + NAD+ → 2 H+ + L-histidine + NADH | cytosol | - | ERR1022315.contigs.RAST.CDS.2377 | -
Imidazole Acetaldeyde Dehydrogenase | H2O + imidazole-4-acetaldehyde + NAD+ → 2 H+ + imidazol-4-ylacetate + NADH | cytosol | 1.2.1.3 | ERR1022315.contigs.RAST.CDS.3095 or ERR1022315.contigs.RAST.CDS.2105 | -

Genes: ERR1022315.contigs.RAST.CDS.2378, ERR1022315.contigs.RAST.CDS.2379, ERR1022315.contigs.RAST.CDS.2377, ERR1022315.contigs.RAST.CDS.617, ERR1022315.contigs.RAST.CDS.1867, ERR1022315.contigs.RAST.CDS.995, ERR1022315.contigs.RAST.CDS.2243, ERR1022315.contigs.RAST.CDS.2585, ERR1022315.contigs.RAST.CDS.2586, ERR1022315.contigs.RAST.CDS.2376, ERR1022315.contigs.RAST.CDS.3095, ERR1022315.contigs.RAST.CDS.2105, ERR1022315.contigs.RAST.CDS.2375, ERR1022315.contigs.RAST.CDS.941